Organism: Nocardia nova. Proteins placed by automatic annotation (unreviewed entries).

Other members. Genes: C5F51_29080 (A0A2S5ZY64)

Pathway: acetoin degradation (ketone degradation) in Nocardia nova.
